Glycerol degradation via glycerol kinase pathway in Mucor lusitanicus CBS 277.49

Class: Polyol metabolism. Proteins placed by automatic annotation (unreviewed entries).

Sub-pathway: sn-glycerol 3-phosphate from glycerol
Step 1 of 1: glycerol kinase (EC 2.7.1.30). Genes: MUCCIDRAFT_147295 (A0A168IVX4), MUCCIDRAFT_182094 (A0A168P911)
  glycerol + ATP = sn-glycerol 3-phosphate + ADP + H(+) [RHEA:21644]

Not placed at a step:
Other members. Genes: MUCCIDRAFT_151651 (A0A162R692), MUCCIDRAFT_141862 (A0A168LPJ6)
